# Protein modification > glycosylation > O-linked glycosylation > serine/threonine O-linked glycosylation

Organism: Phyllostachys edulis
Source: MapMan bin assignment (PLAZA 5.0)

Protein modification > glycosylation > O-linked glycosylation > serine/threonine O-linked glycosylation > O-fucosyltransferase (SPY) (2):
PH02Gene34498, PH02Gene37638

Protein modification > glycosylation > O-linked glycosylation > serine/threonine O-linked glycosylation > N-acetylglucosamine transferase (SEC) (4):
- PH02Gene36396
- PH02Gene04907
- PH02Gene32832
- PH02Gene16555

Protein modification > glycosylation > O-linked glycosylation > serine/threonine O-linked glycosylation > O-fucosyltransferase (OFT1) (2):
- PH02Gene09124
- PH02Gene30131

Identifier: 18.1.2.2
Parent bin: Protein modification > glycosylation > O-linked glycosylation
Child terms with annotated genes: Protein modification > glycosylation > O-linked glycosylation > serine/threonine O-linked glycosylation > O-fucosyltransferase (SPY) (2); Protein modification > glycosylation > O-linked glycosylation > serine/threonine O-linked glycosylation > N-acetylglucosamine transferase (SEC) (4); Protein modification > glycosylation > O-linked glycosylation > serine/threonine O-linked glycosylation > O-fucosyltransferase (OFT1) (2)
